Pyruvate metabolism in Paeniclostridium sordellii W2948
Subsystem of AGORA2 Paeniclostridium sordellii W2948, a genome-scale metabolic model of Paeniclostridium sordellii W2948, version 2.01. It holds 18 reactions and 21 genes.
Reactions are grouped by the subsystem they have in other AGORA2 strains.

- Aminoacetaldehyde + H2O + NAD+ <-> Glycine + 2 H+ + NADH in the cytoplasm. aldehyde dehydrogenase (aminoacetaldehyde, nad[c]) (EC 1.2.1.3), encoded by Paeniclostridium_sordellii_W2948__.RAST.CDS.2002.
- Acetaldehyde + CoA + NAD+ <-> Acetyl-CoA + H+ + NADH in the cytoplasm. acetaldehyde dehydrogenase (acetylating) (EC 1.2.1.10), encoded by Paeniclostridium_sordellii_W2948__.RAST.CDS.3038.
- Acetyl-CoA + Carboxybiotin-carboxyl-carrier protein -> Holocarboxylase (biotin covalent bound to Lys residue of apoC) + Malonyl-CoA in the cytoplasm. Acetyl-CoA:carbon-dioxide ligase (ADP-forming) (EC 6.4.1.2), encoded by (Paeniclostridium_sordellii_W2948__.RAST.CDS.242 or Paeniclostridium_sordellii_W2948__.RAST.CDS.1526) and (Paeniclostridium_sordellii_W2948__.RAST.CDS.1526 or Paeniclostridium_sordellii_W2948__.RAST.CDS.241).
- Acetyl-CoA + CO2 + Reduced ferredoxin <-> CoA + Oxidized ferredoxin + H+ + Pyruvate in the cytoplasm. Pyruvate-flavodoxin oxidoreductase (EC 1.2.7.-) (EC 1.2.7.1), encoded by Paeniclostridium_sordellii_W2948__.RAST.CDS.2642 or Paeniclostridium_sordellii_W2948__.RAST.CDS.2336.
- D-lactate + NAD+ <-> H+ + NADH + Pyruvate in the cytoplasm. D-Lactate Dehydrogenase (EC 1.1.1.28), encoded by Paeniclostridium_sordellii_W2948__.RAST.CDS.3025.
- CoA + Pyruvate -> Acetyl-CoA + Formate in the cytoplasm. pyruvate formate lyase (EC 2.3.1.54), encoded by Paeniclostridium_sordellii_W2948__.RAST.CDS.1613 or Paeniclostridium_sordellii_W2948__.RAST.CDS.2940 or Paeniclostridium_sordellii_W2948__.RAST.CDS.720 or Paeniclostridium_sordellii_W2948__.RAST.CDS.721 or Paeniclostridium_sordellii_W2948__.RAST.CDS.2941.
- Acetyl-CoA + phosphate <-> Acetyl phosphate + CoA in the cytoplasm. phosphotransacetylase (EC 2.3.1.8), no gene assigned.
- Acetate + ATP <-> Acetyl phosphate + ADP in the cytoplasm. acetate kinase (EC 2.7.2.1), encoded by Paeniclostridium_sordellii_W2948__.RAST.CDS.2251.
- D-Glyceraldehyde + H+ + NADH <-> Glycerol + NAD+ in the cytoplasm. alcohol dehydrogenase (glycerol) (EC 1.1.1.1), encoded by Paeniclostridium_sordellii_W2948__.RAST.CDS.530 or Paeniclostridium_sordellii_W2948__.RAST.CDS.3038.
- butanol + NAD+ <-> Butanal + H+ + NADH in the cytoplasm. alcohol dehydrogenase (butanol) (EC 1.1.1.-), encoded by unknown gene and Paeniclostridium_sordellii_W2948__.RAST.CDS.1288.
- 2 Ferricytochrome c + D-lactate -> 2 Ferrocytochrome C + 2 H+ + Pyruvate in the cytoplasm. D-Lactate dehydrogenase irreversible (EC 1.1.2.4, 1.1.2.5), encoded by Paeniclostridium_sordellii_W2948__.RAST.CDS.3025.
- D-lactate + Ubiquinone-8 -> Pyruvate + Ubiquinol-8 in the cytoplasm. D-lactate dehydrogenase (EC 1.1.2.4), encoded by Paeniclostridium_sordellii_W2948__.RAST.CDS.3025.
- 2 Ferricytochrome c + L-lactate -> 2 Ferrocytochrome C + 2 H+ + Pyruvate in the cytoplasm. L-Lactate dehydrogenase, irreversible, encoded by Paeniclostridium_sordellii_W2948__.RAST.CDS.369 or Paeniclostridium_sordellii_W2948__.RAST.CDS.2873.
- L-lactate + Ubiquinone-8 -> Pyruvate + Ubiquinol-8 in the cytoplasm. L-Lactate dehydrogenase (ubiquinone) (EC 1.1.2.3), encoded by Paeniclostridium_sordellii_W2948__.RAST.CDS.2873 or Paeniclostridium_sordellii_W2948__.RAST.CDS.369.
- L-lactate + Menaquinone 8 -> Menaquinol 8 + Pyruvate in the cytoplasm. L-Lactate dehydrogenase (menaquinone) (EC 1.1.2.3), encoded by Paeniclostridium_sordellii_W2948__.RAST.CDS.2873 or Paeniclostridium_sordellii_W2948__.RAST.CDS.369.
- L-malate + NADP+ -> CO2 + NADPH + Pyruvate in the cytoplasm. Malic Enzyme (NADP) (EC 1.1.1.40), encoded by Paeniclostridium_sordellii_W2948__.RAST.CDS.28.
- Dihydroxyacetone phosphate -> methylglyoxal + phosphate in the cytoplasm. Methylglyoxal Synthase (EC 4.2.3.3), encoded by Paeniclostridium_sordellii_W2948__.RAST.CDS.2616.
- Reduced glutathione + methylglyoxal -> (R)-S-lactoylglutathionate(1-) in the cytoplasm. Lactoylglutathione Lyase (EC 4.4.1.5), encoded by Paeniclostridium_sordellii_W2948__.RAST.CDS.827.